L-lysine degradation via saccharopine pathway in Intoshia linei

Class: Amino-acid degradation. Proteins placed by automatic annotation (unreviewed entries).

Other members. Genes: A3Q56_02349 (A0A177B6K2), A3Q56_00284 (A0A177BC78)
